NAD(+) biosynthesis in Muriicola soli

Class: Cofactor biosynthesis. Proteins placed by automatic annotation (unreviewed entries).

Sub-pathway: NAD(+) from deamido-NAD(+) (ammonia route)
Step 1 of 1: NAD(+) synthase (EC 6.3.1.5). Genes: nadE (EQY75_01950, A0A411E6Z4), nadE (EQY75_04595, A0A411E8A2)
  deamido-NAD(+) + NH4(+) + ATP = AMP + diphosphate + NAD(+) + H(+) [RHEA:21188]

Sub-pathway: quinolinate from L-kynurenine
Step 1 of 3: kynurenine 3-monooxygenase (EC 1.14.13.9). Genes: kmo (EQY75_02355, A0A411ED77)
  L-kynurenine + NADPH + O2 + H(+) = 3-hydroxy-L-kynurenine + NADP(+) + H2O [RHEA:20545]
Step 2 of 3: kynureninase (EC 3.7.1.3). Genes: kynU (EQY75_02315, A0A411E706)
  3-hydroxy-L-kynurenine + H2O = 3-hydroxyanthranilate + L-alanine + H(+) [RHEA:25143]
  L-kynurenine + H2O = anthranilate + L-alanine + H(+) [RHEA:16813]
